Pathway: map04900 - Ctenocephalides felis (cat flea)
KEGG pathway cfel04900
Organism: Ctenocephalides felis (cat flea) (Eukaryotes > Animals > Insects > other Insecta)
Projected from a reference pathway through KEGG orthologs, so not all of it need apply to this organism.

Genes
  113367035: LOW QUALITY PROTEIN: dihydropteridine reductase-like [K00357; EC 1.5.1.34]
  113368365: dihydropteridine reductase-like [K00357; EC 1.5.1.34]
  113372084: dihydropteridine reductase-like [K00357; EC 1.5.1.34]
  ple (113378427): tyrosine 3-monooxygenase isoform X1 [K00501; EC 1.14.16.2]
  Pi3K92E (113376446): phosphatidylinositol 4,5-bisphosphate 3-kinase catalytic subunit delta isoform [K00922; EC 2.7.1.153]
  113372763: lipase 1-like [K01052; EC 3.1.1.13]
  113372806: lipase 3-like [K01052; EC 3.1.1.13]
  113389551: lipase 3-like [K01052; EC 3.1.1.13]
  113372212: aromatic-L-amino-acid decarboxylase-like [K01593; EC 4.1.1.28, 4.1.1.105]
  113372213: aromatic-L-amino-acid decarboxylase-like [K01593; EC 4.1.1.28, 4.1.1.105]
  113367277: 6-pyruvoyl tetrahydrobiopterin synthase-like [K01737; EC 4.2.3.12, 4.1.2.50]
  113367700: 6-pyruvoyl tetrahydrobiopterin synthase-like [K01737; EC 4.2.3.12, 4.1.2.50]
  113381749: 6-pyruvoyl tetrahydrobiopterin synthase-like [K01737; EC 4.2.3.12, 4.1.2.50]
  Pi3K21B (113377820): phosphatidylinositol 3-kinase regulatory subunit alpha [K02649]
  113383528: glycogen synthase kinase-3 beta-like [K03083; EC 2.7.11.26]
  113383529: LOW QUALITY PROTEIN: protein kinase shaggy-like [K03083; EC 2.7.11.26]
  113363938: heat shock 70 kDa protein cognate 4-like isoform X1 [K03283]
  113363952: heat shock 70 kDa protein cognate 4-like isoform X1 [K03283]
  113372627: heat shock 70 kDa protein cognate 4-like [K03283]
  113386851: heat shock protein 70 A1-like isoform X1 [K03283]
  113386852: heat shock protein 70 A1-like [K03283]
  113366729: LOW QUALITY PROTEIN: heat shock protein 83-like [K04079]
  113378361: heat shock protein 83 [K04079]
  113364020: dopamine D2-like receptor [K04145]
  TkR99D (113375134): tachykinin-like peptides receptor 99D [K04224]
  113389226: tachykinin-like peptides receptor 86C [K04224]
  113389229: tachykinin-like peptides receptor 86C [K04224]
  Dsor1 (113366234): dual specificity mitogen-activated protein kinase kinase dSOR1 [K04368; EC 2.7.12.2]
  rl (113382749): mitogen-activated protein kinase ERK-A [K04371; EC 2.7.11.24]
  Jra (113376948): transcription factor AP-1 [K04448]
  113389005: RAC serine/threonine-protein kinase-like isoform X1 [K04456; EC 2.7.11.1]
  113389813: RAC-gamma serine/threonine-protein kinase-like [K04456; EC 2.7.11.1]
  113367013: histone acetyltransferase p300-like [K04498; EC 2.3.1.48]
  nej (113368392): CREB-binding protein [K04498; EC 2.3.1.48]
  113384506: mothers against decapentaplegic homolog 4-like [K04501]
  113387054: LOW QUALITY PROTEIN: mothers against decapentaplegic homolog 4-like [K04501]
  Galphao (113364027): guanine nucleotide-binding protein G(o) subunit alpha [K04534]
  Gbeta13F (113377099): guanine nucleotide-binding protein subunit beta-1 [K04536]
  Gbeta5 (113364199): guanine nucleotide-binding protein subunit beta-5 [K04539]
  113385255: LOW QUALITY PROTEIN: guanine nucleotide-binding protein subunit beta-5-like [K04539]
  Ggamma30A (113372452): guanine nucleotide-binding protein subunit gamma-e [K04547]
  113364174: diuretic hormone receptor-like [K04578]
  Galphai (113376461): G protein alpha i subunit [K04630]
  Galphas (113382930): guanine nucleotide-binding protein G(s) subunit alpha [K04632]
  113371107: guanine nucleotide-binding protein G(q) subunit alpha-like [K04634]
  113371689: guanine nucleotide-binding protein G(q) subunit alpha isoform X1 [K04634]
  sax (113370745): activin receptor type-1 [K04675; EC 2.7.11.30]
  113388225: activin receptor type-1-like [K04675; EC 2.7.11.30]
  Ca-alpha1D (113376018): muscle calcium channel subunit alpha-1 [K04851]
  slo (113371623): calcium-activated potassium channel slowpoke [K04936]
  Trpgamma (113371012): transient receptor potential-gamma protein [K04967]
  113373397: gamma-aminobutyric acid receptor alpha-like [K05175]
  113373398: LOW QUALITY PROTEIN: gamma-aminobutyric acid receptor alpha-like [K05175]
  Rdl (113378428): gamma-aminobutyric acid receptor subunit beta isoform X1 [K05181]
  113378426: glutamate receptor 1-like [K05199]
  Nmdar1 (113384764): glutamate [NMDA] receptor subunit 1 [K05208]
  Nmdar2 (113368485): glutamate receptor ionotropic, NMDA 2B isoform X1 [K05210]
  113366054: 1-phosphatidylinositol 4,5-bisphosphate phosphodiesterase classes I and II-like [K05858; EC 3.1.4.11]
  norpA (113375403): 1-phosphatidylinositol 4,5-bisphosphate phosphodiesterase isoform X1 [K05858; EC 3.1.4.11]
  113368451: cyclic AMP response element-binding protein B-like isoform X1 [K05870]
  113368470: cyclic AMP response element-binding protein B-like isoform X1 [K05870]
  113387594: histone deacetylase Rpd3 isoform X1 [K06067; EC 3.5.1.98]
  113387682: LOW QUALITY PROTEIN: histone deacetylase Rpd3-like [K06067; EC 3.5.1.98]
  113373321: sterol regulatory element-binding protein 1-like [K07197]
  Tor (113378831): LOW QUALITY PROTEIN: serine/threonine-protein kinase Tor [K07203; EC 2.7.11.1]
  113363471: tubulin beta-1 chain-like isoform X1 [K07375]
  113370727: tubulin beta chain-like [K07375]
  113373391: tubulin beta chain-like [K07375]
  113382724: tubulin beta chain [K07375]
  113382859: tubulin beta-3 chain [K07375]
  113382864: tubulin beta-3 chain-like [K07375]
  113382936: tubulin beta-1 chain [K07375]
  113383278: tubulin beta-1 chain-like [K07375]
  113383280: tubulin beta-1 chain-like [K07375]
  113383771: tubulin beta-1 chain [K07375]
  113386894: tubulin beta-1 chain-like [K07375]
  113386895: tubulin beta-1 chain-like [K07375]
  113388323: adenylate cyclase type 2-like [K08042; EC 4.6.1.1]
  Adcy2 (113388622): adenylate cyclase type 2 [K08042; EC 4.6.1.1]
  Ac3 (113373271): adenylate cyclase type 3 [K08043; EC 4.6.1.1]
  113373274: LOW QUALITY PROTEIN: adenylate cyclase type 3-like [K08043; EC 4.6.1.1]
  113368293: LOW QUALITY PROTEIN: adenylate cyclase type 6-like [K08045; EC 4.6.1.1]
  kar (113376832): monocarboxylate transporter 10 [K08187]
  Hr38 (113373544): probable nuclear hormone receptor HR38 [K08558]
  113370966: cyclic AMP response element-binding protein A-like [K09048]
  113370858: GATA-binding factor A-like [K09183]
  113375357: thyroid transcription factor 1-like [K09342]
  Lim3 (113372215): LIM/homeobox protein Lhx3 isoform X1 [K09374]
  113373410: LOW QUALITY PROTEIN: LIM/homeobox protein Lhx3-like [K09374]
  113375986: G1/S-specific cyclin-D2-like [K10151]
  Stat92E (113369752): signal transducer and activator of transcription 5B isoform X1 [K11224]
  113387802: estradiol 17-beta-dehydrogenase 8 [K13370; EC 1.1.1.62, 1.1.1.239]
  113386970: LOW QUALITY PROTEIN: dual oxidase-like [K13411; EC 1.6.3.1, 1.11.1.-]
  113380372: LOW QUALITY PROTEIN: activin receptor type-2A-like [K13596; EC 2.7.11.30]
  113384702: activin receptor type-2A-like [K13596; EC 2.7.11.30]
  MED14 (113370205): mediator of RNA polymerase II transcription subunit 14 isoform X1 [K15156]
  113377593: GATA-binding factor 2-like [K17894]
  113378781: mothers against decapentaplegic homolog 3-like [K23605]
  113378849: mothers against decapentaplegic homolog 3-like [K23605]
